A KEGG organism pathway
Organism: Zymobacter palmae (Prokaryotes > Bacteria > other Gammaproteobacteria > Zymobacter)
The steps and any description are KEGG's general ones. This genome's genes are matched to them by orthology.

## Reaction sequence 1
(1) L-Glutamate => 4-Aminobutanoate. L-Glutamate <=> 4-Aminobutanoate + CO2 (R00261, EC 4.1.1.15). Catalysed by glutamate decarboxylase: ZBT109_0509.
(2) 4-Aminobutanoate <=> Succinate semialdehyde. 4-Aminobutanoate + 2-Oxoglutarate <=> Succinate semialdehyde + L-Glutamate (R01648, EC 2.6.1.19). Catalysed by 4-aminobutyrate aminotransferase / (S)-3-amino-2-methylpropionate transaminase / 5-aminovalerate transaminase: ZBT109_1538.
(3) Succinate semialdehyde => Succinate. Succinate semialdehyde + NAD+ + H2O <=> Succinate + NADH + H+ (R00713, EC 1.2.1.16, 1.2.1.24). Catalysed by succinate-semialdehyde dehydrogenase / glutarate-semialdehyde dehydrogenase: ZBT109_0403, ZBT109_1605; succinate-semialdehyde dehydrogenase: ZBT109_0224. Alternatively: Succinate semialdehyde + NADP+ + H2O <=> Succinate + NADPH + H+ (R00714, EC 1.2.1.16, 1.2.1.79). Catalysed by succinate-semialdehyde dehydrogenase / glutarate-semialdehyde dehydrogenase: ZBT109_0403, ZBT109_1605; succinate-semialdehyde dehydrogenase: ZBT109_0224.

## Further reactions
* L-Glutamate <=> Ammonia + 2-Oxoglutarate. L-Glutamate + NADP+ + H2O <=> 2-Oxoglutarate + Ammonia + NADPH + H+ (R00248, EC 1.4.1.13). Catalysed by glutamate synthase (NADPH) large chain: ZBT109_0786; glutamate synthase (NADPH) small chain: ZBT109_0787.
* L-Glutamine + 2-Oxoglutarate => L-Glutamate. 2 L-Glutamate + NADP+ <=> L-Glutamine + 2-Oxoglutarate + NADPH + H+ (R00114, EC 1.4.1.13). Catalysed by glutamate synthase (NADPH) large chain: ZBT109_0786; glutamate synthase (NADPH) small chain: ZBT109_0787.
* L-Glutamate => L-Glutamine. ATP + L-Glutamate + Ammonia <=> ADP + Orthophosphate + L-Glutamine (R00253, EC 6.3.1.2). Catalysed by glutamine synthetase: ZBT109_0412, ZBT109_2729.
* L-Glutamine => Ammonia + L-Glutamate. L-Glutamine + H2O <=> L-Glutamate + Ammonia (R00256, EC 3.5.1.2, 6.3.5.5). Catalysed by carbamoyl-phosphate synthase large subunit: ZBT109_0249; carbamoyl-phosphate synthase small subunit: ZBT109_0248; phosphoribosylformylglycinamidine synthase subunit PurQ / glutaminase: ZBT109_1952.
* L-Glutamine => Carbamoyl phosphate. 2 ATP + L-Glutamine + HCO3- + H2O <=> 2 ADP + Orthophosphate + L-Glutamate + Carbamoyl phosphate (R00575, EC 6.3.5.5). Catalysed by carbamoyl-phosphate synthase large subunit: ZBT109_0249; carbamoyl-phosphate synthase small subunit: ZBT109_0248.
* L-Glutamine => D-Glucosamine 6-phosphate. L-Glutamine + D-Fructose 6-phosphate <=> L-Glutamate + D-Glucosamine 6-phosphate (R00768, EC 2.6.1.16). Catalysed by glutamine---fructose-6-phosphate transaminase (isomerizing): ZBT109_0041.
* L-Glutamine => 5-Phosphoribosylamine. 5-Phosphoribosylamine + Diphosphate + L-Glutamate <=> L-Glutamine + 5-Phospho-alpha-D-ribose 1-diphosphate + H2O (R01072, EC 2.4.2.14). Catalysed by amidophosphoribosyltransferase: ZBT109_1950.
* (S)-1-Pyrroline-5-carboxylate <=> L-Glutamate. (S)-1-Pyrroline-5-carboxylate + NAD+ + 2 H2O <=> L-Glutamate + NADH + H+ (R00707, EC 1.2.1.88). Catalysed by RHH-type transcriptional regulator, proline utilization regulon repressor / proline dehydrogenase / delta 1-pyrroline-5-carboxylate dehydrogenase: ZBT109_1034.
* (S)-1-Pyrroline-5-carboxylate <=> L-Glutamate. (S)-1-Pyrroline-5-carboxylate + NADP+ + 2 H2O <=> L-Glutamate + NADPH + H+ (R00708, EC 1.2.1.88). Catalysed by RHH-type transcriptional regulator, proline utilization regulon repressor / proline dehydrogenase / delta 1-pyrroline-5-carboxylate dehydrogenase: ZBT109_1034.
* L-Alanine <=> Pyruvate. L-Alanine + 2-Oxoglutarate <=> Pyruvate + L-Glutamate (R00258, EC 2.6.1.2). Catalysed by alanine-synthesizing transaminase: ZBT109_0578, ZBT109_2689.
* L-Aspartate <=> Oxaloacetate. L-Aspartate + 2-Oxoglutarate <=> Oxaloacetate + L-Glutamate (R00355, EC 2.6.1.1). Catalysed by aspartate aminotransferase: ZBT109_1146.
* L-Asparagine => L-Aspartate. L-Asparagine + H2O <=> L-Aspartate + Ammonia (R00485, EC 3.5.1.1). Catalysed by L-asparaginase: ZBT109_1531, ZBT109_2734.
* L-Aspartate => Fumarate. L-Aspartate <=> Fumarate + Ammonia (R00490, EC 4.3.1.1). Catalysed by aspartate ammonia-lyase: ZBT109_2727.
* L-Aspartate => N6-(1,2-Dicarboxyethyl)-AMP. GTP + IMP + L-Aspartate <=> GDP + Orthophosphate + N6-(1,2-Dicarboxyethyl)-AMP (R01135, EC 6.3.4.4). Catalysed by adenylosuccinate synthase: ZBT109_1859.
* N6-(1,2-Dicarboxyethyl)-AMP => Fumarate. N6-(1,2-Dicarboxyethyl)-AMP <=> Fumarate + AMP (R01083, EC 4.3.2.2). Catalysed by adenylosuccinate lyase: ZBT109_0535.
* L-Aspartate => N-Carbamoyl-L-aspartate. Carbamoyl phosphate + L-Aspartate <=> Orthophosphate + N-Carbamoyl-L-aspartate (R01397, EC 2.1.3.2). Catalysed by aspartate carbamoyltransferase catalytic subunit: ZBT109_1185.
* L-Aspartate => N-(L-Arginino)succinate. ATP + L-Citrulline + L-Aspartate <=> AMP + Diphosphate + N-(L-Arginino)succinate (R01954, EC 6.3.4.5). Catalysed by argininosuccinate synthase: ZBT109_0972.
* N-(L-Arginino)succinate => Fumarate. N-(L-Arginino)succinate <=> Fumarate + L-Arginine (R01086, EC 4.3.2.1). Catalysed by argininosuccinate lyase: ZBT109_2438.

The pathway described above: Alanine, aspartate and glutamate metabolism - Zymobacter palmae
KEGG pathway zpl00250
Class: Metabolism > Amino acid metabolism

## Modules complete in this genome
* GABA (gamma-Aminobutyrate) shunt (M00027)
